Clusters of the STRING functional association network
Organism: Haloferax mediterranei ATCC 33500

Aminoacyl-tRNA synthetase, and De novo CTP biosynthetic process: tyrS, alaS, argS, leuS, metG, ileS, thrS, HFX_RS14355, hisS, pyrH, lysS, HFX_RS13735, serS, pyrG, alaS-2, valS, pheT, pheS
Aminoacyl-tRNA synthetase: tyrS, argS, leuS, metG, ileS, thrS, hisS, serS, pyrG, valS, pheT, pheS
Aminoacyl-tRNA synthetase, class I, conserved site, and phenylalanyl-tRNA aminoacylation: tyrS, leuS, metG, ileS, valS, pheT, pheS
Uncharacterized: HFX_RS14680, HFX_RS20110, HFX_2994, HFX_RS14690, HFX_RS14695
glutaminyl-tRNA synthase (glutamine-hydrolyzing) activity: aspS, gatB, gatC, gatA, gatD, gatE
Protein folding: HFX_RS00805, hsp20, hsp20_2, thsB, thsA-2, dnaJ2, dnaJ-2, dnaK, grpE, HFX_RS14085
Heat shock protein binding, and Protein folding chaperone: thsB, dnaJ2, dnaJ-2, dnaK, grpE
Mixed, incl. EKC/KEOPS complex, and Translation elongation factor activity: cgi121, nusG, ppaT, HFX_RS13565, gcp, HFX_RS13550, rpoE2, HFX_RS13535, HFX_RS13525, HFX_RS13520
EKC/KEOPS complex, and Small-subunit processome: cgi121, nusG, gcp, rpoE2, HFX_RS13535
DEAD/DEAH box helicase domain, and Sodium ion transport: cacA-2, mer3, ppiB-2, lsm1, mer3-2
DNA replication, and DNA damage: cdc6A, polA1, uvrB, polA2, recJ, rfcC1, pri2, dnaN, mutS2, cdc6B, rfcC2, uvrA, uvrD, mutL, mutS, xthA, cdc6C, topA, nth, arsR-7, HFX_RS03975, sbcD, rad50, polB1, nthD, cdc6D, mcm2-2, cdc6E, dinP, cdc48, HFX_RS07010, top6A, top6B, gyrB, gyrA, HFX_RS08395, alkA, epf1, mutL-2, mutS-2, rnhB, cdc6H, HFX_RS11555, radB, rfcB, HFX_RS10465, priA, HFX_RS09985, rad2, ligA, uvrC
DNA replication, and MCM complex: cdc6A, polA1, polA2, recJ, rfcC1, pri2, dnaN, cdc6B, rfcC2, cdc6C, topA, arsR-7, HFX_RS03975, sbcD, rad50, polB1, cdc6D, mcm2-2, cdc6E, dinP, cdc48, top6A, top6B, gyrB, gyrA, HFX_RS08395, epf1, rnhB, cdc6H, HFX_RS11555, radB, rfcB, HFX_RS10465, priA, HFX_RS09985, rad2
DNA replication, and MCM complex: cdc6A, polA1, polA2, recJ, rfcC1, pri2, dnaN, cdc6B, rfcC2, cdc6C, polB1, cdc6D, mcm2-2, cdc6E, dinP, cdc48, top6A, top6B, gyrB, gyrA, rnhB, cdc6H, rfcB, HFX_RS10465, priA, HFX_RS09985, rad2
DNA replication, and MCM complex: cdc6A, polA1, polA2, rfcC1, pri2, dnaN, cdc6B, rfcC2, cdc6C, polB1, cdc6D, mcm2-2, cdc6E, rnhB, cdc6H, rfcB, HFX_RS10465, priA, rad2
DNA replication: polA1, rfcC1, pri2, dnaN, rfcC2, cdc6C, polB1, mcm2-2, rnhB, rfcB, priA, rad2
DNA replication: polA1, pri2, dnaN, polB1, priA, rad2
Mixed, incl. Double-strand break repair, and Beta-Casp domain: topA, arsR-7, HFX_RS03975, sbcD, rad50, HFX_RS08395, epf1
Mismatch repair, and SOS response: uvrB, mutS2, uvrA, uvrD, mutL, mutS, HFX_RS07010, mutL-2, mutS-2, ligA, uvrC
Mismatch repair: mutS2, mutL, mutS, HFX_RS07010, mutL-2, mutS-2
SOS response, and DNA ligase activity: uvrB, uvrA, uvrD, ligA, uvrC
Mixed, incl. TPR repeat, and DJ-1/PfpI family: HFX_RS00580, tpr, ligT, nagD, pfpI, HFX_RS13970
Mostly uncharacterized, incl. Endopeptidase activity, and tRNA modification: sec11, HFX_RS00730, HFX_RS01180, HFX_RS01355, rpaA, HFX_RS01395, HFX_RS01405, HFX_RS01425, HFX_RS01575, tiaS, HFX_RS01670, HFX_RS01735, lepB, HFX_RS04140, artA, HFX_RS05425, HFX_RS05550, pepQ-2, HFX_RS06755, yhcR1, HFX_RS06915, rpaC, HFX_RS06925, hmu, HFX_RS07285, HFX_RS07935, HFX_RS07940, HFX_RS08170, HFX_RS08670, trkA-4, HFX_RS08720, HFX_RS13215, pus10, trmY, arcS, HFX_RS12290, HFX_RS11615, HFX_RS11610, HFX_RS11435, hly, HFX_RS11425, HFX_RS11420, HFX_RS11415, HFX_RS11410, HFX_RS11395, HFX_RS11235, HFX_RS11230, HFX_RS11225, HFX_RS10855, HFX_RS10850, sec11-2, HFX_RS09300, ychF-2, HFX_RS14610, pppA, HFX_RS14865, HFX_RS14870, gbp3
Mixed, incl. Endopeptidase activity, and tRNA modification: sec11, HFX_RS00730, HFX_RS01180, HFX_RS01355, rpaA, HFX_RS01395, HFX_RS01405, HFX_RS01425, HFX_RS01575, tiaS, HFX_RS01670, HFX_RS01735, lepB, HFX_RS04140, artA, HFX_RS05425, HFX_RS05550, HFX_RS06755, yhcR1, HFX_RS06915, rpaC, HFX_RS06925, hmu, HFX_RS07285, HFX_RS07935, HFX_RS07940, HFX_RS08170, HFX_RS08670, trkA-4, HFX_RS08720, HFX_RS13215, pus10, trmY, arcS, HFX_RS12290, HFX_RS11615, HFX_RS11610, HFX_RS11395, HFX_RS11235, HFX_RS11230, HFX_RS11225, sec11-2, HFX_RS09300, ychF-2, HFX_RS14610, pppA, HFX_RS14865, HFX_RS14870, gbp3
Mixed, incl. Endopeptidase activity, and tRNA modification: sec11, HFX_RS00730, HFX_RS01180, HFX_RS01355, rpaA, HFX_RS01395, HFX_RS01405, HFX_RS01425, HFX_RS01575, tiaS, HFX_RS01670, HFX_RS01735, lepB, HFX_RS04140, artA, HFX_RS05425, HFX_RS05550, HFX_RS06755, yhcR1, HFX_RS06915, rpaC, HFX_RS06925, hmu, HFX_RS07285, HFX_RS08170, HFX_RS08670, HFX_RS08720, HFX_RS13215, pus10, trmY, arcS, HFX_RS12290, HFX_RS11395, HFX_RS11235, HFX_RS11230, HFX_RS11225, sec11-2, HFX_RS09300, ychF-2, HFX_RS14610, pppA, HFX_RS14865, HFX_RS14870, gbp3
Mixed, incl. Peptidase S26, and tRNA wobble base modification: sec11, HFX_RS01355, rpaA, HFX_RS01395, HFX_RS01405, HFX_RS01575, tiaS, HFX_RS01735, lepB, HFX_RS04140, HFX_RS05425, HFX_RS05550, yhcR1, HFX_RS06915, rpaC, HFX_RS06925, HFX_RS08720, HFX_RS13215, pus10, trmY, arcS, HFX_RS12290, HFX_RS11395, sec11-2, HFX_RS14610
Mixed, incl. Peptidase S26, and tRNA wobble base modification: sec11, HFX_RS01355, rpaA, HFX_RS01395, HFX_RS01405, HFX_RS01575, tiaS, HFX_RS01735, lepB, HFX_RS04140, HFX_RS05425, HFX_RS05550, HFX_RS08720, HFX_RS13215, arcS, HFX_RS12290, HFX_RS11395, sec11-2, HFX_RS14610
Mixed, incl. tRNA wobble base modification, and PRC-barrel domain: HFX_RS01355, rpaA, HFX_RS01575, tiaS, HFX_RS01735, HFX_RS04140, HFX_RS05425, HFX_RS05550, HFX_RS08720, HFX_RS13215, arcS, HFX_RS12290, HFX_RS14610
Mixed, incl. PRC-barrel domain, and Aspartic-type peptidase activity: HFX_RS01355, rpaA, HFX_RS01735, HFX_RS05425, HFX_RS08720, HFX_RS13215
Mixed, incl. Flagellin/pilin, N-terminal, and Zinc finger, SWIM-type: HFX_RS00730, HFX_RS01180, HFX_RS01425, HFX_RS01670, artA, HFX_RS06755, hmu, HFX_RS07285, HFX_RS08170, HFX_RS08670, HFX_RS11235, HFX_RS11230, HFX_RS11225, HFX_RS09300, pppA
Mixed, incl. Aspartic-type peptidase activity, and Protein of unknown function DUF63: HFX_RS01425, artA, HFX_RS06755, HFX_RS09300, pppA
Flagellin/pilin, N-terminal, and Zinc finger, SWIM-type: HFX_RS01180, HFX_RS01670, hmu, HFX_RS11235, HFX_RS11230, HFX_RS11225
Mixed, incl. Secreted, and NYN domain: HFX_RS11435, hly, HFX_RS11425, HFX_RS11420, HFX_RS11415, HFX_RS11410
Mixed, incl. Ribonuclease P complex, and OB-fold nucleic acid binding domain: HFX_RS01320, HFX_RS01345, HFX_RS01875, rpaB, hht1, acuC, HFX_RS04135, HFX_RS04945, rpp14, pcm3, rnp3, rpr2, bcp-5, gch3, HFX_RS08015, cyaB, ugpQ, HFX_RS11100, citG, dpd, HFX_RS11080, guaD_2, uspA-14, rnpA, HFX_RS14850, usp-4, mph1
Mixed, incl. Ribonuclease P complex, and OB-fold nucleic acid binding domain: HFX_RS01320, HFX_RS01345, HFX_RS01875, rpaB, hht1, acuC, HFX_RS04135, HFX_RS04945, rpp14, pcm3, rnp3, rpr2, bcp-5, gch3, HFX_RS08015, cyaB, rnpA, HFX_RS14850, usp-4, mph1
Mixed, incl. Ribonuclease P complex, and Histone-fold: rpaB, hht1, acuC, rpp14, pcm3, rnp3, rpr2, rnpA, HFX_RS14850, usp-4, mph1
Ribonuclease P complex: rpp14, pcm3, rnp3, rpr2, rnpA
Mixed, incl. Adenylate cyclase activity, and GTP cyclohydrolase activity: HFX_RS01320, HFX_RS01345, HFX_RS01875, HFX_RS04135, HFX_RS04945, gch3, cyaB
Mixed, incl. Adenosine deaminase, and dGTP catabolic process: ugpQ, HFX_RS11100, citG, dpd, HFX_RS11080, guaD_2, uspA-14
Mixed, incl. Winged helix-turn-helix DNA-binding, and TRAM domain: HFX_RS03520, HFX_RS03525, HFX_RS03530, gloB-2, arsR-6
Mixed, incl. Haloacid dehalogenase-like hydrolase, and PAS fold: HFX_RS05510, htlD-2, HFX_RS09355, HFX_RS09350, HFX_RS09345
